Organism: Caenorhabditis elegans

Inferred computationally, by protein orthology, from the curated human pathway; names of forms and residue numbers follow that pathway's proteins.

Steps:

Step 1: DELE1(143-515):EIF2AK1 enhances phosphorylation of EIF2S1 (EIF2alpha)
Equation: EIF2S1:EIF2S2:EIF2S3 → p-S52-EIF2S1:EIF2S2:EIF2S3
Compartment: cytosol
Where:
  EIF2S1:EIF2S2:EIF2S3 = complex of eif-2alpha, eif-2gamma, eif-2beta
  p-S52-EIF2S1:EIF2S2:EIF2S3 = complex of phospho-eif-2alpha, eif-2gamma, eif-2beta
  phospho-eif-2alpha: with O-phospho-L-serine at 52
PMID: 32132707, 32132706, 35163244

Genes (3): eif-2alpha, eif-2beta, eif-2gamma

These steps make up the pathway: Cellular response to mitochondrial stress
Reactome R-CEL-9840373; GO: response to mitochondrial depolarisation (GO:0098780)

Parent pathway: Cellular responses to stress

PMID: 34228161, 29440070, 35388015, 37550454, 35163244, 36611815, 36323233, 37327776, 24719224, 32132707, 32132706, 35269393, 36931256, 24550258